ZFAND2A: predicted functional interactions
Reactome functional interaction network. Organism: Homo sapiens.

ZFAND2A has a predicted functional interaction (classifier score) with PSMC2 (0.89), PSMC3 (0.89), PSMC4 (0.89), PSMC6 (0.89), PSMD1 (0.96), PSMD11 (0.89), PSMD12 (0.89), PSMD2 (0.94), PSMD3 (0.89), PSMD6 (0.89).